(S)-3-hydroxy-3-methylglutaryl-CoA degradation in Corticibacter populi

Class: Metabolic intermediate metabolism. Proteins placed by automatic annotation (unreviewed entries).

Sub-pathway: acetoacetate from (S)-3-hydroxy-3-methylglutaryl-CoA
Step 1 of 1: hydroxymethylglutaryl-CoA lyase (EC 4.1.3.4). Genes: D8I35_06335 (A0A3M6R0H3)
  (3S)-3-hydroxy-3-methylglutaryl-CoA = acetoacetate + acetyl-CoA [RHEA:24404]
